# Lysine degradation - Noviherbaspirillum sp. UKPF54
KEGG pathway nok00310
Organism: Noviherbaspirillum sp. UKPF54 (Prokaryotes > Bacteria > Betaproteobacteria > Noviherbaspirillum)
Derived from the reference map by orthology, which does not show that the pathway is active here.
Class: Metabolism > Amino acid metabolism

Lysine degradation, bacteria, L-lysine => glutarate => succinate/acetyl-CoA (module M00957, partly present)
Step 1: L-Lysine => 5-Aminopentanamide. Reaction R00449. No gene is listed for this step.
Step 2: 5-Aminopentanamide => 5-Aminopentanoate. Reaction R02273. No gene is listed for this step.
Step 3: 5-Aminopentanoate <=> 5-Oxopentanoate. 5-Aminopentanoate + 2-Oxoglutarate <=> 5-Oxopentanoate + L-Glutamate (R02274, EC 2.6.1.48). Catalysed by 4-aminobutyrate aminotransferase / (S)-3-amino-2-methylpropionate transaminase / 5-aminovalerate transaminase: gabT (FAY22_12315).
Step 4: 5-Oxopentanoate <=> Glutarate. 5-Oxopentanoate + NAD+ + H2O <=> Glutarate + NADH + H+ (R02401, EC 1.2.1.20). Catalysed by succinate-semialdehyde dehydrogenase / glutarate-semialdehyde dehydrogenase: FAY22_17620, gabD (FAY22_12330), gabD (FAY22_05970), FAY22_13140.
Step 5: Glutarate + 2-Oxoglutarate => (S)-2-Hydroxyglutarate + Succinate. Reaction R12216. No gene is listed for this step.
Step 6: (S)-2-Hydroxyglutarate => 2-Oxoglutarate. Reaction R12217. No gene is listed for this step.
Step 7: From the product of step 4: Glutarate => Glutaryl-CoA. Glutarate + Succinyl-CoA <=> Glutaryl-CoA + Succinate (R13035, EC 2.8.3.-). Catalysed by glutaryl-CoA transferase: FAY22_12305, FAY22_02150.
Step 8: Glutaryl-CoA => Crotonoyl-CoA. Glutaryl-CoA + Electron-transferring flavoprotein <=> Crotonoyl-CoA + Reduced electron-transferring flavoprotein + CO2 (R02488, EC 1.3.8.6). Catalysed by glutaryl-CoA dehydrogenase: FAY22_12310, FAY22_01105, FAY22_12800.
Step 9: Crotonoyl-CoA => (S)-3-Hydroxybutanoyl-CoA. (S)-3-Hydroxybutanoyl-CoA <=> Crotonoyl-CoA + H2O (R03026, EC 4.2.1.17). Catalysed by enoyl-CoA hydratase: FAY22_07885, FAY22_21280; 3-hydroxyacyl-CoA dehydrogenase / enoyl-CoA hydratase / 3-hydroxybutyryl-CoA epimerase: FAY22_18370.
Step 10: (S)-3-Hydroxybutanoyl-CoA <=> Acetoacetyl-CoA. (S)-3-Hydroxybutanoyl-CoA + NAD+ <=> Acetoacetyl-CoA + NADH + H+ (R01975, EC 1.1.1.35). Catalysed by 3-hydroxyacyl-CoA dehydrogenase / enoyl-CoA hydratase / 3-hydroxybutyryl-CoA epimerase: FAY22_18370.
Step 11: Acetoacetyl-CoA => Acetyl-CoA. 2 Acetyl-CoA <=> CoA + Acetoacetyl-CoA (R00238, EC 2.3.1.9). Catalysed by acetyl-CoA C-acetyltransferase: FAY22_19705, FAY22_18365, FAY22_15600, FAY22_06510, FAY22_01185, FAY22_07895.

Further reactions
  Delta1-Piperideine-2-carboxylate => L-Pipecolate. L-Pipecolate + NADP+ <=> Delta1-Piperideine-2-carboxylate + NADPH + H+ (R02203, EC 1.5.1.1). Catalysed by 1-piperideine-2-carboxylate/1-pyrroline-2-carboxylate reductase [NAD(P)H]: FAY22_03770.
  [Dihydrolipoyllysine-residue succinyltransferase] S-glutaryldihydrolipoyllysine => Glutaryl-CoA. Glutaryl-CoA + Enzyme N6-(dihydrolipoyl)lysine <=> CoA + [Dihydrolipoyllysine-residue succinyltransferase] S-glutaryldihydrolipoyllysine (R02571, EC 2.3.1.61). Catalysed by 2-oxoglutarate dehydrogenase E2 component (dihydrolipoamide succinyltransferase): odhB (FAY22_09720).
  Enzyme N6-(dihydrolipoyl)lysine => Enzyme N6-(lipoyl)lysine. Enzyme N6-(dihydrolipoyl)lysine + NAD+ <=> Enzyme N6-(lipoyl)lysine + NADH + H+ (R07618, EC 1.8.1.4). Catalysed by dihydrolipoyl dehydrogenase: lpdA (FAY22_09715), FAY22_16550, lpdA (FAY22_11975).
  L-Lysine <=> (3S)-3,6-Diaminohexanoate (R00461, EC 5.4.3.2). Catalysed by lysine 2,3-aminomutase: FAY22_04175.
  (3S)-3,6-Diaminohexanoate <=> (3S,5S)-3,5-Diaminohexanoate (R03275, EC 5.4.3.3). Catalysed by beta-lysine 5,6-aminomutase alpha subunit: FAY22_04160; beta-lysine 5,6-aminomutase beta subunit: FAY22_04155.
  (3S,5S)-3,5-Diaminohexanoate <=> (S)-5-Amino-3-oxohexanoic acid. (3S,5S)-3,5-Diaminohexanoate + H2O + NAD+ <=> (S)-5-Amino-3-oxohexanoic acid + Ammonia + NADH + H+ (R03349, EC 1.4.1.11). Catalysed by L-erythro-3,5-diaminohexanoate dehydrogenase: FAY22_04170.
  (S)-5-Amino-3-oxohexanoic acid => Acetoacetate + L-3-Aminobutyryl-CoA. (S)-5-Amino-3-oxohexanoic acid + Acetyl-CoA <=> L-3-Aminobutyryl-CoA + Acetoacetate (R10564, EC 2.3.1.247). Catalysed by 3-keto-5-aminohexanoate cleavage enzyme: FAY22_04145.
  L-3-Aminobutyryl-CoA => Crotonoyl-CoA. L-3-Aminobutyryl-CoA <=> Crotonoyl-CoA + Ammonia (R03030, EC 4.3.1.14). Catalysed by 3-aminobutyryl-CoA ammonia-lyase: FAY22_04150.
  D-Lysine <=> 6-Amino-2-oxohexanoate. D-Lysine + 2-Oxo acid <=> 6-Amino-2-oxohexanoate + D-Amino acid (R02851, EC 2.6.1.21). Catalysed by D-alanine transaminase: FAY22_15165.
  D-Lysine <=> (2R,5S)-2,5-Diaminohexanoate (R02852, EC 5.4.3.3). Catalysed by beta-lysine 5,6-aminomutase alpha subunit: FAY22_04160; beta-lysine 5,6-aminomutase beta subunit: FAY22_04155.
  Delta1-Piperideine-2-carboxylate => L-Pipecolate. L-Pipecolate + NAD+ <=> Delta1-Piperideine-2-carboxylate + NADH + H+ (R02201, EC 1.5.1.1). Catalysed by 1-piperideine-2-carboxylate/1-pyrroline-2-carboxylate reductase [NAD(P)H]: FAY22_03770.
  4-Trimethylammoniobutanal => 4-Trimethylammoniobutanoate. 4-Trimethylammoniobutanal + NAD+ + H2O <=> 4-Trimethylammoniobutanoate + NADH + H+ (R03283, EC 1.2.1.3). Catalysed by aldehyde dehydrogenase (NAD+): FAY22_19525, FAY22_17185.
